Organism: Pseudogulbenkiania ferrooxidans 2002. Proteins placed by automatic annotation (unreviewed entries).

Member: phosphogluconate dehydratase (EC 4.2.1.12). Genes: edd (FuraDRAFT_2626, B9Z5J1)
  6-phospho-D-gluconate = 2-dehydro-3-deoxy-6-phospho-D-gluconate + H2O [RHEA:17277]

Pathway: Entner-Doudoroff pathway (carbohydrate metabolism) in Pseudogulbenkiania ferrooxidans 2002.
